beta-Lactam resistance - eko
KEGG pathway eko01501
Organism: eko
Genes are placed on KEGG's reference pathway by orthology. The organism may not use every step.
Class: Human Diseases > Drug resistance: antimicrobial

The beta-lactam antibiotics are the most widely used group of antibiotics, which exert their effect by interfering with the structural crosslinking of peptidoglycans in bacterial cell walls. Over the past decades, a rapid increase in the number of beta-lactam-resistant clinical isolates is observed. Bacterial resistance to beta-lactam antibiotics can be achieved by any of the following strategies: producing inactivating enzymes called beta-lactamases, altering the beta-lactam targets of penicillin-binding proteins (PBPs), reducing transport of beta-lactams into the periplasmic space via changes in porins, and using the mechanisms for exclusion of beta-lactams by way of efflux pumps. Resistance may result from intrinsic properties of organisms, through gene mutations, and through plasmid- and transposon-specified genes.

## Interactions and regulation (reference wiring, genes placed by orthology)
- EKO11_2901 [ompF]/EKO11_1811 [ompF] activates beta-Lactam antibiotics.
- beta-Lactam antibiotics inhibits EKO11_0349 [mrcA], EKO11_3231 [mrdA], EKO11_3830 [ftsI] and the complex of EKO11_3385 [acrB] + EKO11_3384 [acrA] + EKO11_0683 [tolC].
- beta-Lactam antibiotics indirectly activates EKO11_3413 [ampG] and EKO11_2518 [oppA] group (EKO11_2518 [oppA], EKO11_2609 [oppA], EKO11_2608 [oppB], EKO11_2607 [oppC], EKO11_2606 [oppD], EKO11_2605 [oppF]).
- EKO11_2518 [oppA] group indirectly activates EKO11_2727 [nagZ].
- EKO11_3413 [ampG] indirectly activates EKO11_2727 [nagZ].
- EKO11_1540 [ompC] activates beta-Lactam antibiotics.
- EKO11_4163 [ampC] inhibits beta-Lactam antibiotics.

## Genes
- EKO11_2901: porin Gram-negative type [K09476]
- EKO11_1811: porin Gram-negative type [K09476]
- EKO11_1540: porin Gram-negative type [K09475]
- EKO11_3413: AmpG-related permease [K08218]
- EKO11_2727: glycoside hydrolase family 3 domain protein [K01207; EC 3.2.1.52]
- EKO11_4163: beta-lactamase [K01467; EC 3.5.2.6]
- EKO11_2518: extracellular solute-binding protein family 5 [K15580]
- EKO11_2609: extracellular solute-binding protein family 5 [K15580]
- EKO11_2608: binding-protein-dependent transport systems inner membrane component [K15581]
- EKO11_2607: binding-protein-dependent transport systems inner membrane component [K15582]
- EKO11_2606: oligopeptide/dipeptide ABC transporter, ATPase subunit [K15583]
- EKO11_2605: oligopeptide/dipeptide ABC transporter, ATPase subunit [K10823]
- EKO11_3572: release factor H-coupled RctB family protein [K18148]
- EKO11_3384: efflux transporter, RND family, MFP subunit [K03585]
- EKO11_3385: transporter, hydrophobe/amphiphile efflux-1 (HAE1) family [K18138]
- EKO11_0683: type I secretion outer membrane protein, TolC family [K12340]
- EKO11_0349: penicillin-binding protein, 1A family [K05366; EC 2.4.99.28, 3.4.16.4]
- EKO11_3231: penicillin-binding protein 2 [K05515; EC 3.4.16.4]
- EKO11_3830: Peptidoglycan glycosyltransferase [K03587; EC 3.4.16.4]
